Phosphotransferase system (PTS) - Bifidobacterium asteroides
KEGG pathway bast02060
Organism: Bifidobacterium asteroides (Prokaryotes > Bacteria > Actinomycetota > Bifidobacterium)
Genes are placed on KEGG's reference pathway by orthology. The organism may not use every step.
Class: Environmental Information Processing > Membrane transport

Interactions and regulation (reference wiring, genes placed by orthology):
  Key: -> activation, -| inhibition, => induced expression, =| repressed expression, --- binding, -+- dissociation, ..> indirect effect, -/- lost interaction, ... state change.
  BAST_0025 [ptsI] -> BAST_0024 [ptsH] (phosphorylation)
  BAST_0024 [ptsH] -> BAST_0022 [fruA]/BAST_0021 [fruAb]/BAST_0020 [fruB] (phosphorylation)

Genes:
  BAST_0025: PTS protein, phosphoenolpyruvate--protein phosphotransferase [K08483; EC 2.7.3.9]
  BAST_0024: PTS protein, phosphotransferase system, phosphocarrier protein HPr [K02784]
  BAST_0022: FrzABC PTS putative transporter, the PTS Fructose-Mannitol (Fru) Family [K02770; EC 2.7.1.202]
  BAST_0021: FrzABC PTS putative transporter, the PTS Fructose-Mannitol (Fru) Family [K02769; EC 2.7.1.202]
  BAST_0020: FrzABC PTS putative transporter, the PTS Fructose-Mannitol (Fru) Family [K02768; EC 2.7.1.202]
